Gut microbiome atlas model msp_1711: Fatty acid biosynthesis
Organism: unclassified Roseburia (metagenomic species pangenome msp_1711)
18 reactions.
The model file names no subsystems; reactions are grouped by the subsystem or pathway that their identifiers have in BiGG, VMH, KEGG or MetaCyc, so a group may be only a fragment of its pathway.

1. Acetyl-CoA:carbon-dioxide ligase (ADP-forming), EC 6.4.1.2
   ATP + Acetyl-CoA + H2CO3 ⇌ ADP + Phosphate + H+ + Malonyl-CoA  (cytosol)

2. malonyl-ACP:[acyl-carrier-protein] transferase, EC 2.3.1.0, 2.3.1.39, 2.3.1.85, 2.3.1.86
   Malonyl-CoA + ACP ⇌ CoA + Malonyl-acyl-carrierprotein-  (cytosol)

3. Octanoyl-[acyl-carrier protein]:malonyl-[acyl-carrier-protein], EC 2.3.1.41, 2.3.1.85, 2.3.1.86, 2.3.1.179, 2.3.1.180
   H+ + Octanoyl-ACP + Malonyl-acyl-carrierprotein- → CO2 + 3-oxodecanoyl-acp + ACP  (cytosol)

4. (3R)-3-Hydroxydecanoyl-[acyl-carrier-protein]:NADP+ oxidoreductase, EC 1.1.1.100, 2.3.1.85, 2.3.1.86
   NADPH + H+ + 3-oxodecanoyl-acp → NADP + (R)-3-Hydroxydecanoyl-[acyl-carrier protein]  (cytosol)

5. Tetradecanoyl-[acyl-carrier protein]:malonyl-[acyl-carrier-protein], EC 2.3.1.41, 2.3.1.85, 2.3.1.86, 2.3.1.179, 2.3.1.180
   H+ + Myristoyl-ACP + Malonyl-acyl-carrierprotein- → CO2 + 3-oxohexadecanoyl-acp + ACP  (cytosol)

6. (3R)-3-Hydroxypalmitoyl-[acyl-carrier-protein]:NADP+ oxidoreductase, EC 1.1.1.100, 2.3.1.85, 2.3.1.86
   NADPH + H+ + 3-oxohexadecanoyl-acp → NADP + R-3-hydroxypalmitoyl-acyl-carrierprotein-  (cytosol)

7. dodecanoyl-[acyl-carrier-protein]:malonyl-[acyl-carrier-protein], EC 2.3.1.41, 2.3.1.85, 2.3.1.86, 2.3.1.179, 2.3.1.180
   H+ + Dodecanoyl-ACP + Malonyl-acyl-carrierprotein- → CO2 + 3-oxotetradecanoyl-acp + ACP  (cytosol)

8. (3R)-3-Hydroxytetradecanoyl-[acyl-carrier-protein]:NADP+, EC 1.1.1.100, 2.3.1.85, 2.3.1.86
   NADPH + H+ + 3-oxotetradecanoyl-acp → NADP + HMA  (cytosol)

9. butyryl-[acyl-carrier protein]:malonyl-[acyl-carrier-protein], EC 2.3.1.41, 2.3.1.85, 2.3.1.86, 2.3.1.179, 2.3.1.180
   H+ + Butyryl-ACP + Malonyl-acyl-carrierprotein- → CO2 + 3-Oxohexanoyl-[acp] + ACP  (cytosol)

10. (3R)-3-Hydroxyhexanoyl-[acyl-carrier-protein]:NADP+ oxidoreductase, EC 1.1.1.100, 2.3.1.85, 2.3.1.86
   NADPH + H+ + 3-Oxohexanoyl-[acp] → NADP + D-3-Hydroxyhexanoyl-[acp]  (cytosol)

11. Acyl-[acyl-carrier-protein]:malonyl-[acyl-carrier-protein], EC 2.3.1.41, 2.3.1.85, 2.3.1.86, 2.3.1.179, 2.3.1.180
   H+ + Malonyl-acyl-carrierprotein- + Acetyl-ACP → CO2 + Acetoacetyl-ACP + ACP  (cytosol)

12. (3R)-3-Hydroxybutanoyl-[acyl-carrier protein]:NADP+ oxidoreductase, EC 1.1.1.100, 2.3.1.85, 2.3.1.86
   NADP + (R)-3-Hydroxybutanoyl-[acyl-carrier protein] ⇌ NADPH + H+ + Acetoacetyl-ACP  (cytosol)

13. Decanoyl-[acyl-carrier protein]:malonyl-[acyl-carrier-protein], EC 2.3.1.41, 2.3.1.85, 2.3.1.86, 2.3.1.179, 2.3.1.180
   H+ + Decanoyl-ACP + Malonyl-acyl-carrierprotein- → CO2 + 3-oxododecanoyl-acp + ACP  (cytosol)

14. (3R)-3-Hydroxydodecanoyl-[acyl-carrier-protein]:NADP+ oxidoreductase, EC 1.1.1.100, 2.3.1.85, 2.3.1.86
   NADPH + H+ + 3-oxododecanoyl-acp → NADP + D-3-Hydroxydodecanoyl-[acp]  (cytosol)

15. hexanoyl-[acyl-carrier protein]:malonyl-[acyl-carrier-protein], EC 2.3.1.41, 2.3.1.85, 2.3.1.86, 2.3.1.179, 2.3.1.180
   H+ + Hexanoyl-ACP + Malonyl-acyl-carrierprotein- → CO2 + 3-oxooctanoyl-acp + ACP  (cytosol)

16. (3R)-3-Hydroxyoctanoyl-[acyl-carrier-protein]:NADP+ oxidoreductase, EC 1.1.1.100, 2.3.1.85, 2.3.1.86
   NADPH + H+ + 3-oxooctanoyl-acp → NADP + (R)-3-Hydroxyoctanoyl-[acyl-carrier protein]  (cytosol)

17. Palmitate:CoA ligase (AMP-forming), EC 6.2.1.3
   ATP + CoA + H+ + Palmitate → PPi + AMP + Palmitoyl-CoA  (cytosol)

18. 3oxoacyl-acp reductase (c18:0), EC 1.1.1.100
   NADPH + H+ + 3-Oxostearoyl-[acp] → NADP + 3-Hydroxystearoyl-[acp]  (cytosol)